Organism: Phyllostachys edulis
Source: MapMan bin assignment (PLAZA 5.0)

Glucosylceramidase (6):
PH02Gene19183, PH02Gene36111, PH02Gene42715, PH02Gene45623, PH02Gene45960, PH02Gene49886

Ceramidase activities (5):
PH02Gene20953, PH02Gene31911, PH02Gene31979, PH02Gene37276, PH02Gene40337

Sphingosine kinase (4):
PH02Gene36675, PH02Gene06998, PH02Gene27083, PH02Gene24964

Sphingosine-1-phosphate lyase (2):
PH02Gene44596, PH02Gene27567

MapMan bin: Lipid metabolism > lipid degradation > sphingolipid degradation
Identifier: 5.7.5
Parent bin: Lipid metabolism > lipid degradation
Child terms with annotated genes: Lipid metabolism > lipid degradation > sphingolipid degradation > glucosylceramidase (GCD) (6); Lipid metabolism > lipid degradation > sphingolipid degradation > ceramidase activities (5); Lipid metabolism > lipid degradation > sphingolipid degradation > sphingosine kinase (4); Lipid metabolism > lipid degradation > sphingolipid degradation > sphingosine-1-phosphate lyase (2)
